Chromatin organisation > nucleosome remodeling > SWR1 chromatin remodeling complex > component SWC6
Lotus japonicus, MapMan bin assignment (PLAZA 5.0)

Identifier: 12.4.4.3
Parent bin: Chromatin organisation > nucleosome remodeling > SWR1 chromatin remodeling complex

Genes assigned to this bin (1):
- Lj6g0005877
